Pyridoxine 5'-phosphate biosynthesis in Nocardia transvalensis

Class: Cofactor biosynthesis. Proteins placed by automatic annotation (unreviewed entries).

Sub-pathway: pyridoxine 5'-phosphate from D-erythrose 4-phosphate
Step 3 of 5: phosphoserine transaminase (EC 2.6.1.52). Genes: serC (BJY24_001934, A0A7W9UHF4)
  O-phospho-L-serine + 2-oxoglutarate = 3-phosphooxypyruvate + L-glutamate [RHEA:14329]
  4-(phosphooxy)-L-threonine + 2-oxoglutarate = (R)-3-hydroxy-2-oxo-4-phosphooxybutanoate + L-glutamate [RHEA:16573]
